3-deoxy-D-manno-octulosonate biosynthesis in Thermophagus xiamenensis

Class: Carbohydrate biosynthesis. Proteins placed by automatic annotation (unreviewed entries).

Sub-pathway: 3-deoxy-D-manno-octulosonate from D-ribulose 5-phosphate
Step 2 of 3: 3-deoxy-8-phosphooctulonate synthase (EC 2.5.1.55). Genes: SAMN05444380_103185 (A0A1I1W4B8)
  D-arabinose 5-phosphate + phosphoenolpyruvate + H2O = 3-deoxy-alpha-D-manno-2-octulosonate-8-phosphate + phosphate [RHEA:14053]
